2650158.4 (emmamglass/ProbioticsAndWomensHealth): Inositol phosphate metabolism
Organism: Bacteroides luhongzhouii
7 reactions and 14 genes.
The model file names no subsystems; reactions are grouped by the subsystem or pathway that their identifiers have in BiGG, VMH, KEGG or MetaCyc, so a group may be only a fragment of its pathway.
The model names genes by KEGG entries, such as run:DR864_20120. These are probably homologs, not this organism's own genes.

1. D-Chiro-Inositol:Nad+ Oxidoreductase (rxn16798_c), EC 1.1.1.18, 1.1.1.369
   (+)-chiro-inositol + NAD <=> (2R,3R,4S,5S,6R)-2,3,4,5,6-pentahydroxycyclohexanone + NADH + H+  (cytosol)
   Genes: run:DR864_20120 or gim:F1728_28710 or abae:CL176_02685 or plh:VT85_08435 or gim:F1728_21700 or gog:C1280_01150

2. Inositol-1,3,4,5-Tetrakisphosphate 3-Phosphatase (rxn17854_c), EC 3.1.3.62
   Inositol 1,3,4,5-tetrakisphosphate + H2O <=> Ins(1,4,5)P3 + Phosphate  (cytosol)
   Genes: fmo:C4N19_07540

3. scyllo-inositol:NADP+ oxidoreductase (rxn16801_c), EC 1.1.1.-, 1.1.1.371
   scyllo-Inositol + NADP <=> NADPH + H+ + 2-Inosose  (cytosol)
   Genes: vte:BHY08_08800 or cml:BN424_705 or pcm:AY601_3934

4. 2,4,6/3,5-Pentahydroxycyclohexanone hydro-lyase (rxn02007_c), EC 4.2.1.44
   2-Inosose => DKDI + H2O  (cytosol)
   Genes: add:HUW48_22575 or tez:BKM78_09430

5. Scyllo-Inositol:Nad+ Oxidoreductase (rxn16800_c), EC 1.1.1.-, 1.1.1.370
   scyllo-Inositol + NAD <=> NADH + H+ + 2-Inosose  (cytosol)
   Genes: psac:PSM36_1243

6. 1D-myo-Inositol 1-phosphate phosphohydrolase (rxn30897_c), EC 3.1.3.25
   Inositol 1-phosphate + H2O => Phosphate + L-Inositol  (cytosol)
   Genes: bcae:A4V03_16795

7. 1D-myo-Inositol 4-phosphate phosphohydrolase (rxn28169_c), EC 3.1.3.25
   Inositol 4-phosphate + H2O => Phosphate + L-Inositol  (cytosol)
   Genes: bcae:A4V03_16795